Organism: Streptomyces piniterrae. Proteins placed by automatic annotation (unreviewed entries).

Member: pyridoxal 5'-phosphate synthase (glutamine hydrolyzing) (EC 4.3.3.6). Genes: pdxS (FCH28_35725, A0A4U0MMF2)
  aldehydo-D-ribose 5-phosphate + D-glyceraldehyde 3-phosphate + L-glutamine = pyridoxal 5'-phosphate + L-glutamate + phosphate + 3 H2O + H(+) [RHEA:31507]
Member: pyridoxal 5'-phosphate synthase (glutamine hydrolyzing) (EC 4.3.3.6); glutaminase (EC 3.5.1.2). Genes: pdxT (FCH28_35720, A0A4U0MN28)
  aldehydo-D-ribose 5-phosphate + D-glyceraldehyde 3-phosphate + L-glutamine = pyridoxal 5'-phosphate + L-glutamate + phosphate + 3 H2O + H(+) [RHEA:31507]
  L-glutamine + H2O = L-glutamate + NH4(+) [RHEA:15889]

Pathway: pyridoxal 5'-phosphate biosynthesis (cofactor biosynthesis) in Streptomyces piniterrae.
